Organism: Fusarium tjaetaba. Proteins placed by automatic annotation (unreviewed entries).

Sub-pathway: phosphatidylethanolamine from CDP-diacylglycerol
Step 1 of 2: CDP-diacylglycerol--serine O-phosphatidyltransferase (EC 2.7.8.8). Genes: FTJAE_6813 (A0A8H5RKB6)
  a CDP-1,2-diacyl-sn-glycerol + L-serine = a 1,2-diacyl-sn-glycero-3-phospho-L-serine + CMP + H(+) [RHEA:16913]
Step 2 of 2: phosphatidylserine decarboxylase (EC 4.1.1.65). Genes: PSD1 (FTJAE_10709, A0A8H5QVS9), PSD2 (FTJAE_9665, A0A8H5R4E3)
  a 1,2-diacyl-sn-glycero-3-phospho-L-serine + H(+) = a 1,2-diacyl-sn-glycero-3-phosphoethanolamine + CO2 [RHEA:20828]

Not placed at a step:
Other members. Genes: FTJAE_2352 (A0A8H5S836)

Pathway: phosphatidylethanolamine biosynthesis (phospholipid metabolism) in Fusarium tjaetaba.
